EMBL GEMs Vibrio mangrovi CECT 7927: Alternate Carbon Metabolism
Organism: Vibrio mangrovi CECT 7927
106 reactions and 106 genes.
The model file names no subsystems; reactions are grouped by the subsystem or pathway that their identifiers have in BiGG, VMH, KEGG or MetaCyc, so a group may be only a fragment of its pathway.

1. Arabinose-5-phosphate isomerase, EC 5.3.1.13
   D-Ribulose 5-phosphate <-> D-Arabinose 5-phosphate  (cytosol)
   Genes: WP_087482371.1

2. Alpha-amylase
   1,4-alpha-D-glucan -> Maltohexaose  (cytosol)
   Genes: WP_087479170.1

3. Amylomaltase (maltohexaose), EC 2.4.1.25
   Maltose + Maltohexaose -> D-Glucose + Maltoheptaose  (cytosol)
   Genes: WP_087481786.1

4. Xylose isomerase, EC 5.3.1.5
   D-Glucose <-> D-Fructose  (cytosol)
   Genes: WP_087482180.1

5. Hexokinase (D-fructose:ATP), EC 2.7.1.4
   ATP + D-Fructose -> ADP + D-Fructose 6-phosphate + H+  (cytosol)
   Genes: WP_087478928.1 or WP_087481701.1

6. Mannitol-1-phosphate 5-dehydrogenase, EC 1.1.1.17
   D-Mannitol 1-phosphate + NAD+ <-> D-Fructose 6-phosphate + H+ + NADH  (cytosol)
   Genes: WP_087481758.1

7. Mannose-6-phosphate isomerase, EC 5.3.1.8
   D-Mannose 6-phosphate <-> D-Fructose 6-phosphate  (cytosol)
   Genes: WP_087481529.1

8. Maltodextrin glucosidase (maltoheptaose), EC 3.2.1.20
   H2O + Maltoheptaose -> D-Glucose + Maltohexaose  (cytosol)
   Genes: WP_087479489.1 or WP_087482889.1

9. Maltodextrin glucosidase (maltohexaose), EC 3.2.1.20
   H2O + Maltohexaose -> D-Glucose + Maltopentaose  (cytosol)
   Genes: WP_087479489.1 or WP_087482889.1

10. Amylomaltase (maltopentaose), EC 2.4.1.25
   Maltose + Maltopentaose -> D-Glucose + Maltohexaose  (cytosol)
   Genes: WP_087481786.1

11. Maltodextrin phosphorylase (maltohexaose), EC 2.4.1.1
   Maltohexaose + Phosphate <-> D-Glucose 1-phosphate + Maltopentaose  (cytosol)
   Genes: WP_087481785.1

12. Maltodextrin phosphorylase (maltopentaose), EC 2.4.1.1
   Maltopentaose + Phosphate <-> D-Glucose 1-phosphate + Maltotetraose  (cytosol)
   Genes: WP_087481785.1

13. Maltodextrin phosphorylase (maltoheptaose), EC 2.4.1.1
   Maltoheptaose + Phosphate <-> D-Glucose 1-phosphate + Maltohexaose  (cytosol)
   Genes: WP_087481785.1

14. Phosphoglucomutase, EC 5.4.2.5
   D-Glucose 1-phosphate <-> D-Glucose 6-phosphate  (cytosol)
   Genes: WP_087480529.1 or WP_087482066.1 or WP_087482909.1

15. UDPglucose--hexose-1-phosphate uridylyltransferase, EC 2.7.7.12
   Alpha-D-Galactose 1-phosphate + UDPglucose <-> D-Glucose 1-phosphate + UDPgalactose  (cytosol)
   Genes: WP_087481070.1

16. UDPglucose 4-epimerase, EC 5.1.3.2
   UDPglucose <-> UDPgalactose  (cytosol)
   Genes: WP_087480934.1 or WP_087481071.1 or WP_087481564.1

17. Amylomaltase (maltotetraose), EC 2.4.1.25
   Maltose + Maltotetraose -> D-Glucose + Maltopentaose  (cytosol)
   Genes: WP_087481786.1

18. Maltodextrin glucosidase (maltopentaose), EC 3.2.1.74
   H2O + Maltopentaose -> D-Glucose + Maltotetraose  (cytosol)
   Genes: WP_087479489.1 or WP_087482889.1

19. Maltodextrin glucosidase (maltotetraose)
   H2O + Maltotetraose -> D-Glucose + Maltotriose  (cytosol)
   Genes: WP_087479489.1 or WP_087482889.1

20. Amylomaltase (maltotriose), EC 2.4.1.25
   Maltose + Maltotriose -> D-Glucose + Maltotetraose  (cytosol)
   Genes: WP_087481786.1

21. Maltodextrin glucosidase (maltotriose), EC 3.2.1.20
   H2O + Maltotriose -> D-Glucose + Maltose  (cytosol)
   Genes: WP_087479489.1 or WP_087482889.1

22. Arbutin 6-phosphate glucohydrolase, EC 3.2.1.86
   Arbutin 6-phosphate + H2O -> D-Glucose 6-phosphate + Hydroquinone  (cytosol)
   Genes: WP_087479598.1 or WP_087481269.1 or WP_087482819.1 or WP_087483047.1

23. N-acetylmuramate 6-phosphate hydrolase, EC 4.2.1.126
   N-acetylmuramate 6-phosphate + H2O -> N-Acetyl-D-glucosamine 6-phosphate + D-Lactate  (cytosol)
   Genes: WP_087481407.1

24. N-acetylglucosamine-6-phosphate deacetylase, EC 3.5.1.25
   N-Acetyl-D-glucosamine 6-phosphate + H2O -> Acetate + D-Glucosamine 6-phosphate  (cytosol)
   Genes: WP_087479594.1

25. Glucosamine-6-phosphate deaminase, EC 3.5.99.6
   D-Glucosamine 6-phosphate + H2O -> D-Fructose 6-phosphate + Ammonium  (cytosol)
   Genes: WP_087479593.1

26. N-Acetylneuraminate lyase, EC 4.1.3.3
   N-Acetylneuraminate -> N-Acetyl-D-mannosamine + Pyruvate  (cytosol)
   Genes: WP_087481088.1

27. Methylisocitrate lyase, EC 4.1.3.30
   Methylisocitrate <-> Pyruvate + Succinate  (cytosol)
   Genes: WP_087479160.1

28. 3-oxoacid CoA-transferase (Succinyl-CoA: 3-methylbutanoate)
   Succinyl-CoA + 3-Methylbutanoic acid <-> Succinate + Isovaleryl-CoA  (cytosol)

29. 4-methyl-2-oxopentaoate dehydrogenase (ferredoxin)
   4-Methyl-2-oxopentanoate + CoA + Ferredoxin (oxidized form 4:2) <-> CO2 + H+ + Isovaleryl-CoA + Ferredoxin (reduced form 4:2)  (cytosol)

30. Alcohol dehydrogenase (glycerol), EC 1.1.1.72
   D-Glyceraldehyde + H+ + NADH <-> Glycerol + NAD+  (cytosol)
   Genes: WP_087479869.1 or WP_087480650.1

31. Glycerol kinase, EC 2.7.1.30
   ATP + Glycerol -> ADP + Glycerol 3-phosphate + H+  (cytosol)
   Genes: WP_087481736.1

32. Glycerol-3-phosphate dehydrogenase (NADP), EC 1.1.1.94
   Glycerol 3-phosphate + NADP+ <-> Dihydroxyacetone phosphate + H+ + NADPH  (cytosol)
   Genes: WP_087482412.1

33. Alkaline phosphatase, EC 3.1.3.2
   Dihydroxyacetone phosphate + H2O -> Dihydroxyacetone + Phosphate  (cytosol)
   Genes: WP_087482995.1

34. Rhamnulose-1-phosphate aldolase, EC 4.1.2.19
   L-Rhamnulose 1-phosphate <-> Dihydroxyacetone phosphate + L-Lactaldehyde  (cytosol)
   Genes: WP_087480649.1

35. Tagatose-bisphosphate aldolase, EC 4.1.2.40
   D-Tagatose 1,6-biphosphate <-> Dihydroxyacetone phosphate + Glyceraldehyde 3-phosphate  (cytosol)

36. Lactaldehyde dehydrogenase, EC 1.2.1.22
   H2O + L-Lactaldehyde + NAD+ -> 2 H+ + L-Lactate + NADH  (cytosol)
   Genes: WP_087480665.1 or WP_087480966.1 or WP_087482652.1

37. Lacaldehyde reductase (S-propane-1,2-diol forming), EC 1.1.1.77
   H+ + L-Lactaldehyde + NADH <-> (S)-Propane-1,2-diol + NAD+  (cytosol)
   Genes: WP_087480650.1 or WP_087481087.1

38. Propanediol dehydratase, EC 4.2.1.28
   (S)-Propane-1,2-diol -> H2O + Propanal  (cytosol)
   Genes: WP_087482612.1 and WP_087482613.1 and WP_087482614.1

39. Aldehyde dehydrogenase (propanal, NADP)
   H2O + NADP+ + Propanal -> 2 H+ + NADPH + Propionate (n-C3:0)  (cytosol)
   Genes: WP_087480966.1

40. Acetate-CoA ligase (ADP-forming), EC 6.2.1.13
   ATP + CoA + Propionate (n-C3:0) -> ADP + Phosphate + Propanoyl-CoA  (cytosol)
   Genes: WP_087481506.1

41. 2-methylcitrate synthase, EC 2.3.3.5
   H2O + Oxaloacetate + Propanoyl-CoA -> 2-Methylcitrate + CoA + H+  (cytosol)
   Genes: WP_087479161.1

42. 2-methylcitrate dehydratase, EC 4.2.1.79
   2-Methylcitrate -> Cis-2-Methylaconitate + H2O  (cytosol)
   Genes: WP_087479162.1

43. 2-methylisocitrate dehydratase, EC 4.2.1.99
   Cis-2-Methylaconitate + H2O <-> Methylisocitrate  (cytosol)
   Genes: WP_087481327.1

44. Phosphate acetyltransferase, EC 2.3.1.8
   Phosphate + Propanoyl-CoA -> CoA + Propanoyl phosphate  (cytosol)
   Genes: WP_087478930.1

45. Propionate kinase, EC 2.7.2.15
   ADP + Propanoyl phosphate <-> ATP + Propionate (n-C3:0)  (cytosol)
   Genes: WP_087480945.1 or WP_087482627.1

46. Glycerol-3-phosphatase, EC 3.1.3.21
   Glycerol 3-phosphate + H2O -> Glycerol + Phosphate  (cytosol)
   Genes: WP_087480749.1

47. Alcohol dehydrogenase (butanol), EC 1.1.1, 1.1.1.-
   NAD+ + Butanol <-> Butanal + H+ + NADH  (cytosol)
   Genes: WP_087480650.1

48. Allantoate amidohydrolase, EC 3.5.3.9
   Allantoate + 2 H+ + 2 H2O -> CO2 + 2 Ammonium + (-)-Ureidoglycolate  (cytosol)
   Genes: WP_087482187.1

49. Altronate hydrolase, EC 4.2.1.7
   D-Altronate -> 2-Dehydro-3-deoxy-D-gluconate + H2O  (cytosol)
   Genes: WP_087482841.1

50. 2-dehydro-3-deoxygluconokinase, EC 2.7.1.45
   2-Dehydro-3-deoxy-D-gluconate + ATP -> 2-Dehydro-3-deoxy-D-gluconate 6-phosphate + ADP + H+  (cytosol)
   Genes: WP_087480249.1

51. L-fucose isomerase, EC 5.3.1.3
   D Arabinose <-> D-Ribulose  (cytosol)
   Genes: WP_087480239.1

52. L-arabinose isomerase, EC 5.3.1.4
   L-Arabinose <-> L-Ribulose  (cytosol)
   Genes: WP_087481954.1

53. L-ribulokinase (L-ribulose), EC 2.7.1.16
   ATP + L-Ribulose -> ADP + H+ + L-Ribulose 5-phosphate  (cytosol)
   Genes: WP_087481955.1

54. L-ribulose-phosphate 4-epimerase, EC 5.1.3.4
   L-Ribulose 5-phosphate <-> D-Xylulose 5-phosphate  (cytosol)
   Genes: WP_087479967.1 or WP_087481304.1 or WP_087482050.1

55. L-ascorbate 6-phosphate lactonase, EC 3.1.1.-
   L-ascorbate-6-phosphate + H2O -> 3-keto-L-gulonate-6-phosphate + H+  (cytosol)
   Genes: WP_087479963.1

56. 3-keto-L-gulonate 6-phosphate decarboxylase, EC 4.1.1.85
   3-keto-L-gulonate-6-phosphate + H+ -> CO2 + L-Xylulose 5-phosphate  (cytosol)
   Genes: WP_087479969.1 or WP_087481306.1

57. L-xylulose 5-phosphate 3-epimerase, EC 5.1.3.22
   L-Xylulose 5-phosphate -> L-Ribulose 5-phosphate  (cytosol)
   Genes: WP_087481308.1 or WP_087482050.1

58. 6-phospho-beta-glucosidase
   H2O + 6pgg c -> D-Glucose 6-phosphate + D-Glucose  (cytosol)
   Genes: WP_087479598.1 or WP_087483047.1

59. 3,5-cyclic-nucleotide phosphodiesterase
   H2O + Cyclic diguanosine monophosphate -> H+ + 5-Phosphoguanylyl(3->5)guanosine  (cytosol)
   Genes: WP_087478919.1 or WP_087479520.1 or WP_087479626.1 or WP_087479638.1 or WP_087479856.1 or WP_087480238.1 or WP_087481679.1 or WP_087482209.1 or WP_087482411.1 or WP_087482525.1

60. Diacetylchitobiose-6-phosphate hydrolase
   Diacetylchitobiose-6-phosphate + H2O -> N-Acetyl-D-glucosamine + N-Acetyl-D-glucosamine 6-phosphate  (cytosol)

61. D(-)-tartrate dehydratase, EC 4.2.1.81
   D-tartrate -> H2O + Oxaloacetate  (cytosol)
   Genes: WP_087479141.1

62. Fatty acid oxidation (Butanoyl-CoA )
   Butanoyl-CoA + FAD + H2O + NAD+ -> Acetoacetyl-CoA + FADH2 + H+ + NADH  (cytosol)
   Genes: WP_087480421.1 and WP_087482681.1

63. Beta-fructofuranosidase, EC 3.2.1.26
   H2O + Sucrose 6-phosphate -> D-Fructose + D-Glucose 6-phosphate  (cytosol)
   Genes: WP_087478927.1

64. Fructose-1-phosphate kinase, EC 2.7.1.56
   ATP + D-Fructose 1-phosphate -> ADP + D-Fructose 1,6-bisphosphate + H+  (cytosol)
   Genes: WP_087482128.1

65. Glycerol-2-phosphate phosphatase, EC 3.1.3.19
   Glycerol 2-phosphate + H2O -> Glycerol + Phosphate  (cytosol)
   Genes: WP_087480005.1

66. Glycerol 2-phosphate phosphatase (periplasmic), EC 3.1.3.19
   Glycerol 2-phosphate + H2O -> Glycerol + Phosphate  (periplasm)
   Genes: WP_087480072.1

67. Aldose-1-epimerase, EC 5.1.3.3
   Beta D-Galactose -> D-Galactose  (periplasm)
   Genes: WP_087481068.1 or WP_087481725.1

68. A-galactosidase (melibiose), EC 3.2.1.22
   H2O + Melibiose -> D-Galactose + D-Glucose  (cytosol)
   Genes: WP_087479489.1 or WP_087480825.1

69. Galactokinase, EC 2.7.1.6
   ATP + D-Galactose <-> ADP + Alpha-D-Galactose 1-phosphate + H+  (cytosol)
   Genes: WP_087481069.1

70. Gluconokinase, EC 2.7.1.12
   ATP + D-Gluconate -> 6-Phospho-D-gluconate + ADP + H+  (cytosol)
   Genes: WP_087482005.1

71. Glucuronate isomerase (D-glucuronate), EC 5.3.1.12
   D-Glucuronate <-> D-Fructuronate  (cytosol)
   Genes: WP_087482882.1

72. Mannonate oxidoreductase, EC 1.1.1.57
   D-Mannonate + NAD+ <-> D-Fructuronate + H+ + NADH  (cytosol)
   Genes: WP_087479756.1

73. Glucuronate isomerase (D-galacturonate), EC 5.3.1.12
   D-Galacturonate <-> D-Tagaturonate  (cytosol)
   Genes: WP_087482882.1

74. Tagaturonate reductase, EC 1.1.1.58
   D-Altronate + NAD+ <-> H+ + NADH + D-Tagaturonate  (cytosol)
   Genes: WP_087482840.1

75. Hexokinase (D-mannose:ATP), EC 2.7.1.7
   ATP + D-Mannose -> ADP + H+ + D-Mannose 6-phosphate  (cytosol)

76. Phosphomannomutase, EC 5.4.2.8
   D-Mannose 1-phosphate <-> D-Mannose 6-phosphate  (cytosol)
   Genes: WP_087481537.1 or WP_087481704.1

77. Hydroxypyruvate isomerase, EC 5.3.1.22
   Hydroxypyruvate <-> 2-Hydroxy-3-oxopropanoate  (cytosol)

78. Tartronate semialdehyde reductase, EC 1.1.1.60
   2-Hydroxy-3-oxopropanoate + H+ + NADH <-> (R)-Glycerate + NAD+  (cytosol)
   Genes: WP_087480033.1

79. Hydroxypyruvate reductase (NADH), EC 1.1.1.81
   H+ + Hydroxypyruvate + NADH -> (R)-Glycerate + NAD+  (cytosol)
   Genes: WP_087482389.1

80. B-galactosidase, EC 3.2.1.23
   H2O + Lactose -> D-Galactose + D-Glucose  (cytosol)
   Genes: WP_087481027.1 or WP_087481130.1

81. Lyxose isomerase, EC 5.3.1.-
   L-Lyxose -> L-Xylulose  (cytosol)
   Genes: WP_087480648.1

82. L-xylulokinase, EC 2.7.1.53
   ATP + L-Xylulose -> ADP + H+ + L-Xylulose 5-phosphate  (cytosol)
   Genes: WP_087481305.1 or WP_087481955.1

83. Methylmalonyl-CoA mutase
   Succinyl-CoA -> (S)-Methylmalonyl-CoA  (cytosol)

84. D-mannonate hydrolyase, EC 4.2.1.8
   D-Mannonate -> 2-Dehydro-3-deoxy-D-gluconate + H2O  (cytosol)
   Genes: WP_087479758.1

85. 2-Oxobutanoate formate lyase, EC 2.3.1.54
   2-Oxobutanoate + CoA -> Formate + Propanoyl-CoA  (cytosol)
   Genes: WP_087479533.1 or WP_087480325.1 or (WP_087479533.1 and WP_087479535.1) or (WP_087479533.1 and WP_087479535.1 and WP_087480325.1)

86. Phenylacetate-CoA ligase, EC 6.2.1.30
   ATP + CoA + Phenylacetic acid -> AMP + Phenylacetyl-CoA + Diphosphate  (cytosol)
   Genes: WP_087479701.1

87. Phosphofructokinase, EC 2.7.1.56
   ATP + D-Tagatose 6-phosphate -> ADP + H+ + D-Tagatose 1,6-biphosphate  (cytosol)
   Genes: WP_087482128.1 or WP_087482852.1

88. Phosphoglycolate phosphatase, EC 3.1.3.18
   2-Phosphoglycolate + H2O -> Glycolate + Phosphate  (cytosol)
   Genes: WP_087482264.1 or WP_087482909.1

89. Phosphopentomutase, EC 5.4.2, 5.4.2.2, 5.4.2.7
   Alpha-D-Ribose 1-phosphate <-> Alpha-D-Ribose 5-phosphate  (cytosol)
   Genes: WP_087481704.1

90. Phosphopentomutase 2 (deoxyribose), EC 5.4.2.7
   2-Deoxy-D-ribose 1-phosphate <-> 2-Deoxy-D-ribose 5-phosphate  (cytosol)

91. Deoxyribose-phosphate aldolase, EC 4.1.2.4
   2-Deoxy-D-ribose 5-phosphate -> Acetaldehyde + Glyceraldehyde 3-phosphate  (cytosol)
   Genes: WP_087480337.1

92. Aldehyde dehydrogenase (acetaldehyde, NAD), EC 1.2.1.5
   Acetaldehyde + H2O + NAD+ -> Acetate + 2 H+ + NADH  (cytosol)
   Genes: WP_087480966.1

93. Aldehyde dehydrogenase (acetaldehyde, NADP), EC 1.2.1.5
   Acetaldehyde + H2O + NADP+ -> Acetate + 2 H+ + NADPH  (cytosol)
   Genes: WP_087480966.1

94. Ribose 5-phosphate phosphatase
   H2O + Alpha-D-Ribose 5-phosphate -> Phosphate + D-Ribose  (periplasm)
   Genes: WP_087480072.1

95. Ribokinase, EC 2.7.1.15
   ATP + D-Ribose -> ADP + H+ + Alpha-D-Ribose 5-phosphate  (cytosol)
   Genes: WP_087482113.1

96. L-rhamnose isomerase, EC 5.3.1.14
   L-Rhamnose <-> L-Rhamnulose  (cytosol)
   Genes: WP_087480648.1

97. Rhamnulokinase, EC 2.7.1.5
   ATP + L-Rhamnulose -> ADP + H+ + L-Rhamnulose 1-phosphate  (cytosol)
   Genes: WP_087480647.1

98. Sucrose hydrolyzing enzyme, EC 3.2.1.48
   H2O + Sucrose -> D-Fructose + D-Glucose  (cytosol)
   Genes: WP_087478927.1 or WP_087482889.1

99. Trehalose-6-phosphate hydrolase, EC 3.2.1.93
   H2O + Alpha,alpha'-Trehalose 6-phosphate -> D-Glucose 6-phosphate + D-Glucose  (cytosol)
   Genes: WP_087482889.1

100. UDP-N-acetyl-D-galactosamine pyrophosphohydrolase (periplasm), EC 3.6.1.45
   H2O + UDP-N-acetyl-D-galactosamine -> N-Acetyl-D-galactosamine 1-phosphate + 2 H+ + UMP  (periplasm)
   Genes: WP_087480474.1

101. UDP-N-acetyl-D-glucosamine pyrophosphohydrolase (periplasm), EC 3.6.1.45
   H2O + UDP-N-acetyl-D-glucosamine -> N-Acetyl-D-glucosamine 1-phosphate + 2 H+ + UMP  (periplasm)
   Genes: WP_087480474.1

102. UDPgalactose pyrophosphohydrolase, EC 3.6.1.45
   H2O + UDPgalactose -> Alpha-D-Galactose 1-phosphate + 2 H+ + UMP  (periplasm)
   Genes: WP_087480474.1

103. UDPglucose pyrophosphohydrolase, EC 3.6.1.9
   H2O + UDPglucose -> D-Glucose 1-phosphate + 2 H+ + UMP  (periplasm)
   Genes: WP_087480474.1

104. UDP-D-glucuronate pyrophosphohydrolase (periplasm)
   H2O + UDP-D-glucuronate -> D-Glucuronate 1-phosphate + 2 H+ + UMP  (periplasm)
   Genes: WP_087480474.1

105. Xylose isomerase, EC 5.3.1.5
   D-Xylose <-> D-Xylulose  (cytosol)
   Genes: WP_087482180.1

106. Xylulokinase, EC 2.7.1.17
   ATP + D-Xylulose -> ADP + H+ + D-Xylulose 5-phosphate  (cytosol)
   Genes: WP_087481955.1 or WP_087482162.1